Lipoteichoic acid biosynthesis in Arachnia propionica

Class: Cell wall biogenesis. Proteins placed by automatic annotation (unreviewed entries).

Other members. Genes: dltC (NCTC12967_02965, A0A3N4DRV6)
